L-tryptophan biosynthesis in Ewingella americana

Class: Amino-acid biosynthesis. Proteins placed by automatic annotation (unreviewed entries).

Sub-pathway: L-tryptophan from chorismate
Step 1 of 5: anthranilate synthase (EC 4.1.3.27). Genes: EAH77_08345 (A0A502GJM9)
  chorismate + L-glutamine = anthranilate + pyruvate + L-glutamate + H(+) [RHEA:21732]
Step 2 of 5: anthranilate phosphoribosyltransferase (EC 2.4.2.18). Genes: trpD (EAH77_08355, A0A502GK50)
  N-(5-phospho-beta-D-ribosyl)anthranilate + diphosphate = 5-phospho-alpha-D-ribose 1-diphosphate + anthranilate [RHEA:11768]
Step 4 of 5: indole-3-glycerol-phosphate synthase (EC 4.1.1.48); phosphoribosylanthranilate isomerase (EC 5.3.1.24). Genes: trpF (EAH77_08360, A0A502GMI0)
  1-(2-carboxyphenylamino)-1-deoxy-D-ribulose 5-phosphate + H(+) = (1S,2R)-1-C-(indol-3-yl)glycerol 3-phosphate + CO2 + H2O [RHEA:23476]
  N-(5-phospho-beta-D-ribosyl)anthranilate = 1-(2-carboxyphenylamino)-1-deoxy-D-ribulose 5-phosphate [RHEA:21540]
Step 5 of 5: tryptophan synthase (EC 4.2.1.20). Genes: trpB (EAH77_08365, A0A502GL15), trpA (EAH77_08370, A0A502GLV3)
  (1S,2R)-1-C-(indol-3-yl)glycerol 3-phosphate + L-serine = D-glyceraldehyde 3-phosphate + L-tryptophan + H2O [RHEA:10532]
